One subsystem of EMBL GEMs Mycoplasma ovis str Michigan, a genome-scale metabolic model of Mycoplasma ovis str Michigan: 5 reactions and 2 genes.
The model file names no subsystems; reactions are grouped by the subsystem or pathway that their identifiers have in BiGG, VMH, KEGG or MetaCyc, so a group may be only a fragment of its pathway.

1. Alanyl aminopeptidase (cys-gly), EC 3.4.13.18
   Cys-Gly + H2O → L-Cysteine + Glycine  (cytosol)
   Genes: WP_024070888.1

2. Cysteine desulfurase
   L-Cysteine → L-Alanine + Sulfur  (cytosol)

3. 3',5'-bisphosphate nucleotidase, EC 3.1.3.7
   H2O + Adenosine 3',5'-bisphosphate → AMP + Phosphate  (cytosol)

4. Sulfate adenyltransferase, EC 2.7.7.4
   ATP + GTP + H2O + Sulfate → Adenosine 5'-phosphosulfate + GDP + Phosphate + Diphosphate  (cytosol)
   Genes: WP_024070985.1

5. Adenylyl-sulfate kinase, EC 2.7.1.25
   Adenosine 5'-phosphosulfate + ATP → ADP + H+ + 3'-Phosphoadenylyl sulfate  (cytosol)

Genes: WP_024070888.1, WP_024070985.1

Subsystem: Cysteine Metabolism